Organism: Oryza barthii
Source: PlantRegMap
Method: promoter scan with the factor's binding motif, no further support

Genes with the motif in their promoter (811):
COQ3 EPlOBAG00000000035 EPlOBAG00000000052 EPlOBAG00000000063 EPlOBAG00000000065 EPlOBAG00000000099 EPlOBAG00000000155 EPlOBAG00000000161 EPlOBAG00000000170 EPlOBAG00000000171 EPlOBAG00000000331 EPlOBAG00000000340 EPlOBAG00000000396 EPlOBAG00000000437 EPlOBAG00000000466 EPlOBAG00000000515 EPlOBAG00000000516 EPlOBAG00000000554 EPlOBAG00000000556 EPlOBAG00000000683 EPlOBAG00000000741 EPlOBAG00000000765 EPlOBAG00000000804 EPlOBAG00000000826 EPlOBAG00000001037
EPlOBAG00000001110 EPlOBAG00000001166 EPlOBAG00000001390 EPlOBAG00000001402 EPlOBAG00000001530 EPlOBAG00000001921 EPlOBAG00000001938 EPlOBAG00000001979 EPlOBAG00000002110 EPlOBAG00000002152 EPlOBAG00000002301 EPlOBAG00000002364 EPlOBAG00000002451 EPlOBAG00000002484 EPlOBAG00000002576 EPlOBAG00000002579 EPlOBAG00000002708 EPlOBAG00000002721 EPlOBAG00000002731 EPlOBAG00000002767 EPlOBAG00000002786 LSM5 OBART01G00050 OBART01G00380 OBART01G00540
OBART01G00900 OBART01G01070 OBART01G01730 OBART01G01870 OBART01G02200 OBART01G02490 OBART01G03020 OBART01G04870 OBART01G05200 OBART01G05460 OBART01G05660 OBART01G06060 OBART01G06430 OBART01G07420 OBART01G07470 OBART01G07680 OBART01G08240 OBART01G08350 OBART01G08520 OBART01G08540 OBART01G08700 OBART01G09580 OBART01G10500 OBART01G10560 OBART01G11320
OBART01G11360 OBART01G11490 OBART01G11640 OBART01G11900 OBART01G13110 OBART01G13410 OBART01G13790 OBART01G14290 OBART01G14770 OBART01G15070 OBART01G16360 OBART01G17860 OBART01G18130 OBART01G18200 OBART01G18430 OBART01G20200 OBART01G20210 OBART01G20270 OBART01G20860 OBART01G20870 OBART01G22320 OBART01G23340 OBART01G23700 OBART01G23790 OBART01G23870
OBART01G24380 OBART01G24430 OBART01G24770 OBART01G25520 OBART01G26360 OBART01G26750 OBART01G26760 OBART01G27080 OBART01G27460 OBART01G27970 OBART01G28200 OBART01G28230 OBART01G28870 OBART01G30310 OBART01G30550 OBART01G30560 OBART01G31020 OBART01G31180 OBART01G31370 OBART01G31790 OBART01G32470 OBART01G34080 OBART01G34600 OBART01G35470 OBART01G36080
OBART01G37800 OBART01G38510 OBART01G38630 OBART01G38720 OBART01G38770 OBART01G38960 OBART01G39530 OBART01G39560 OBART01G39650 OBART01G40170 OBART01G40720 OBART01G41750 OBART01G42170 OBART01G42300 OBART01G42320 OBART01G42790 OBART01G42870 OBART01G43120 OBART01G43190 OBART01G43930 OBART01G44070 OBART01G44160 OBART01G44680 OBART02G00310 OBART02G00390
OBART02G00710 OBART02G00800 OBART02G01010 OBART02G01690 OBART02G01850 OBART02G02350 OBART02G02730 OBART02G02750 OBART02G02920 OBART02G03890 OBART02G05160 OBART02G05230 OBART02G05250 OBART02G05270 OBART02G05360 OBART02G05910 OBART02G07960 OBART02G08640 OBART02G09070 OBART02G09250 OBART02G10000 OBART02G10710 OBART02G11340 OBART02G12920 OBART02G13000
OBART02G13710 OBART02G14180 OBART02G14550 OBART02G15530 OBART02G15900 OBART02G15940 OBART02G16790 OBART02G17160 OBART02G17230 OBART02G18460 OBART02G19970 OBART02G20750 OBART02G22050 OBART02G22890 OBART02G22970 OBART02G23510 OBART02G24030 OBART02G24370 OBART02G25910 OBART02G26320 OBART02G26420 OBART02G26490 OBART02G26860 OBART02G27740 OBART02G27850
OBART02G28820 OBART02G28880 OBART02G29020 OBART02G29040 OBART02G29570 OBART02G29870 OBART02G30490 OBART02G31050 OBART02G31510 OBART02G32210 OBART02G34210 OBART02G34600 OBART02G34620 OBART02G34670 OBART02G34730 OBART02G34930 OBART02G35480 OBART02G35900 OBART02G36820 OBART02G37170 OBART02G37180 OBART02G37220 OBART02G37330 OBART02G37840 OBART02G38290
OBART03G00210 OBART03G00670 OBART03G00680 OBART03G01240 OBART03G02010 OBART03G02030 OBART03G02570 OBART03G03280 OBART03G04970 OBART03G05160 OBART03G05740 OBART03G05900 OBART03G05980 OBART03G06260 OBART03G07020 OBART03G08620 OBART03G08670 OBART03G09860 OBART03G10500 OBART03G10650 OBART03G10840 OBART03G12440 OBART03G13990 OBART03G14300 OBART03G14480
OBART03G14740 OBART03G15110 OBART03G15290 OBART03G15650 OBART03G16080 OBART03G16820 OBART03G17050 OBART03G17410 OBART03G17610 OBART03G17620 OBART03G17720 OBART03G17990 OBART03G18320 OBART03G19660 OBART03G19880 OBART03G20150 OBART03G20330 OBART03G20670 OBART03G20700 OBART03G20720 OBART03G20870 OBART03G21010 OBART03G21240 OBART03G21460 OBART03G21710
OBART03G21810 OBART03G22120 OBART03G22610 OBART03G22770 OBART03G23270 OBART03G23560 OBART03G23950 OBART03G25140 OBART03G27770 OBART03G27830 OBART03G28110 OBART03G28690 OBART03G28770 OBART03G29320 OBART03G29720 OBART03G29780 OBART03G29840 OBART03G30650 OBART03G31240 OBART03G31330 OBART03G31700 OBART03G33000 OBART03G33020 OBART03G33760 OBART03G33870
OBART03G34400 OBART03G34560 OBART03G34650 OBART03G34780 OBART03G34820 OBART03G35100 OBART03G35940 OBART03G36610 OBART03G37100 OBART03G37380 OBART03G38010 OBART03G38420 OBART03G40020 OBART03G40120 OBART03G40700 OBART03G40860 OBART03G41280 OBART04G01050 OBART04G01260 OBART04G01290 OBART04G01480 OBART04G01520 OBART04G01680 OBART04G01730 OBART04G01880
OBART04G02090 OBART04G02550 OBART04G02950 OBART04G03560 OBART04G04050 OBART04G04630 OBART04G05940 OBART04G06330 OBART04G07490 OBART04G08430 OBART04G09120 OBART04G09460 OBART04G09660 OBART04G10220 OBART04G10300 OBART04G10320 OBART04G10620 OBART04G11400 OBART04G11990 OBART04G13170 OBART04G13540 OBART04G13780 OBART04G14190 OBART04G14540 OBART04G14660
OBART04G14910 OBART04G15170 OBART04G15870 OBART04G17010 OBART04G17050 OBART04G18860 OBART04G20490 OBART04G21300 OBART04G21950 OBART04G22520 OBART04G22810 OBART04G23250 OBART04G23530 OBART04G23670 OBART04G23890 OBART04G25110 OBART04G25570 OBART04G25620 OBART04G26790 OBART04G27210 OBART04G27360 OBART04G27380 OBART04G27450 OBART04G28320 OBART04G28450
OBART04G28600 OBART04G29670 OBART04G29850 OBART04G30270 OBART04G30430 OBART05G00190 OBART05G00340 OBART05G01040 OBART05G01490 OBART05G01620 OBART05G01700 OBART05G01890 OBART05G02230 OBART05G02680 OBART05G03280 OBART05G04030 OBART05G04190 OBART05G04550 OBART05G04670 OBART05G04960 OBART05G06520 OBART05G07320 OBART05G07390 OBART05G07520 OBART05G08060
OBART05G08300 OBART05G08420 OBART05G08970 OBART05G09170 OBART05G09240 OBART05G09960 OBART05G10900 OBART05G10920 OBART05G10980 OBART05G11120 OBART05G11390 OBART05G11790 OBART05G12550 OBART05G12670 OBART05G12960 OBART05G13030 OBART05G13080 OBART05G13320 OBART05G13360 OBART05G13380 OBART05G13440 OBART05G13920 OBART05G14060 OBART05G14590 OBART05G15620
OBART05G15760 OBART05G16320 OBART05G16560 OBART05G17520 OBART05G17630 OBART05G18910 OBART05G19530 OBART05G19580 OBART05G19940 OBART05G19950 OBART05G20940 OBART05G21240 OBART05G21510 OBART05G21860 OBART05G22070 OBART05G22120 OBART05G22400 OBART05G22410 OBART05G23850 OBART05G24050 OBART05G25200 OBART05G25410 OBART05G25540 OBART05G25860 OBART05G26550
OBART05G27000 OBART05G27610 OBART06G00060 OBART06G00080 OBART06G00580 OBART06G00630 OBART06G01470 OBART06G03590 OBART06G05240 OBART06G05290 OBART06G05700 OBART06G05870 OBART06G06130 OBART06G06370 OBART06G06910 OBART06G06990 OBART06G07190 OBART06G07970 OBART06G08120 OBART06G08680 OBART06G08800 OBART06G09120 OBART06G09930 OBART06G09940 OBART06G10450
OBART06G10460 OBART06G11820 OBART06G12150 OBART06G12170 OBART06G12610 OBART06G13340 OBART06G13380 OBART06G13780 OBART06G13830 OBART06G13850 OBART06G14650 OBART06G15510 OBART06G15650 OBART06G17100 OBART06G17370 OBART06G17700 OBART06G18650 OBART06G18960 OBART06G19060 OBART06G19100 OBART06G19270 OBART06G19880 OBART06G20720 OBART06G20910 OBART06G21120
OBART06G21620 OBART06G21810 OBART06G22090 OBART06G22120 OBART06G22970 OBART06G23200 OBART06G23320 OBART06G23650 OBART06G24650 OBART06G24820 OBART06G25940 OBART06G26240 OBART06G26260 OBART06G28220 OBART07G01020 OBART07G02210 OBART07G02390 OBART07G02880 OBART07G02910 OBART07G03470 OBART07G04450 OBART07G05120 OBART07G06460 OBART07G07400 OBART07G07440
OBART07G07840 OBART07G08490 OBART07G08920 OBART07G09310 OBART07G10720 OBART07G11790 OBART07G11800 OBART07G11940 OBART07G12910 OBART07G13010 OBART07G13680 OBART07G14040 OBART07G14170 OBART07G14370 OBART07G14710 OBART07G14730 OBART07G14920 OBART07G15090 OBART07G15180 OBART07G15420 OBART07G15680 OBART07G15820 OBART07G16180 OBART07G16520 OBART07G16710
OBART07G16910 OBART07G17300 OBART07G18980 OBART07G19290 OBART07G19360 OBART07G19380 OBART07G19520 OBART07G19530 OBART07G19730 OBART07G21110 OBART07G22140 OBART07G23030 OBART07G23240 OBART07G23970 OBART07G24330 OBART07G25630 OBART07G25660 OBART07G25920 OBART08G01230 OBART08G01420 OBART08G01680 OBART08G01800 OBART08G02360 OBART08G03270 OBART08G03310
OBART08G03650 OBART08G04050 OBART08G04250 OBART08G04970 OBART08G05520 OBART08G05800 OBART08G05870 OBART08G06020 OBART08G06140 OBART08G06300 OBART08G06510 OBART08G06750 OBART08G07270 OBART08G07450 OBART08G07740 OBART08G08340 OBART08G08470 OBART08G10320 OBART08G10580 OBART08G10640 OBART08G11000 OBART08G11570 OBART08G13700 OBART08G14070 OBART08G14490
OBART08G16500 OBART08G16870 OBART08G16880 OBART08G19110 OBART08G20290 OBART08G20740 OBART08G20830 OBART08G21370 OBART08G21860 OBART08G22780 OBART08G22900 OBART08G23400 OBART08G23730 OBART09G00050 OBART09G01210 OBART09G01270 OBART09G01480 OBART09G02090 OBART09G03260 OBART09G03310 OBART09G03660 OBART09G05050 OBART09G05250 OBART09G05610 OBART09G06130
OBART09G06780 OBART09G07670 OBART09G07770 OBART09G07790 OBART09G08240 OBART09G09180 OBART09G09240 OBART09G09480 OBART09G10570 OBART09G10610 OBART09G10970 OBART09G11260 OBART09G11420 OBART09G11800 OBART09G12210 OBART09G13180 OBART09G14060 OBART09G15170 OBART09G16010 OBART09G16140 OBART09G16160 OBART09G16720 OBART09G16900 OBART09G18900 OBART09G19110
OBART09G19880 OBART09G19920 OBART09G20320 OBART09G20330 OBART10G00190 OBART10G00240 OBART10G00280 OBART10G00630 OBART10G00640 OBART10G00750 OBART10G00800 OBART10G01180 OBART10G01320 OBART10G01430 OBART10G01570 OBART10G02330 OBART10G02370 OBART10G03950 OBART10G04030 OBART10G04980 OBART10G05950 OBART10G07100 OBART10G07510 OBART10G07700 OBART10G07780
OBART10G08590 OBART10G09200 OBART10G09300 OBART10G09390 OBART10G09840 OBART10G09850 OBART10G10620 OBART10G11960 OBART10G12020 OBART10G12190 OBART10G13600 OBART10G13630 OBART10G14480 OBART10G14820 OBART10G16510 OBART10G16770 OBART10G17630 OBART10G18800 OBART10G18880 OBART10G18970 OBART10G19120 OBART10G19180 OBART10G19530 OBART10G19840 OBART10G19900
OBART11G00780 OBART11G01370 OBART11G02870 OBART11G03000 OBART11G03180 OBART11G03740 OBART11G03750 OBART11G04050 OBART11G04630 OBART11G04680 OBART11G05010 OBART11G05080 OBART11G05150 OBART11G05550 OBART11G05690 OBART11G05700 OBART11G05710 OBART11G06080 OBART11G06800 OBART11G07020 OBART11G07830 OBART11G07980 OBART11G08390 OBART11G08760 OBART11G08790
OBART11G08800 OBART11G09340 OBART11G09850 OBART11G09920 OBART11G09970 OBART11G10010 OBART11G10420 OBART11G11450 OBART11G11540 OBART11G11550 OBART11G11980 OBART11G13120 OBART11G13330 OBART11G14840 OBART11G14950 OBART11G15260 OBART11G15310 OBART11G15410 OBART11G16450 OBART11G16750 OBART11G17170 OBART11G17350 OBART11G17530 OBART11G18410 OBART11G18480
OBART11G18500 OBART11G18650 OBART11G19510 OBART11G19590 OBART11G19840 OBART11G20750 OBART11G21180 OBART11G21220 OBART11G22400 OBART11G23060 OBART11G23120 OBART11G23260 OBART11G23430 OBART12G00330 OBART12G00520 OBART12G01100 OBART12G01310 OBART12G02150 OBART12G02330 OBART12G02740 OBART12G03350 OBART12G03520 OBART12G04830 OBART12G04920 OBART12G04990
OBART12G05130 OBART12G05160 OBART12G05260 OBART12G05410 OBART12G05810 OBART12G06350 OBART12G06610 OBART12G06620 OBART12G06720 OBART12G07200 OBART12G07510 OBART12G08490 OBART12G08810 OBART12G09940 OBART12G11390 OBART12G11480 OBART12G12730 OBART12G12810 OBART12G12820 OBART12G12870 OBART12G12990 OBART12G13030 OBART12G13040 OBART12G13740 OBART12G13960
OBART12G15170 OBART12G15570 OBART12G16490 OBART12G16510 OBART12G17280 OBART12G17690 OBART12G17840 OBART12G17950 OBART12G17980 OBART12G19790 PFP-ALPHA

Regulon: OBART07G26680 targets
